Glycolysis / Gluconeogenesis in Prochlorococcus marinus subsp marinus str CCMP1375 CCMP1375 SS120
Subsystem of EMBL GEMs Prochlorococcus marinus subsp marinus str CCMP1375 CCMP1375 SS120, a genome-scale metabolic model of Prochlorococcus marinus subsp marinus str CCMP1375 CCMP1375 SS120. It holds 22 reactions and 22 genes.
The model file names no subsystems; reactions are grouped by the subsystem or pathway that their identifiers have in BiGG, VMH, KEGG or MetaCyc, so a group may be only a fragment of its pathway.

1. Enolase (ENO), EC 4.2.1.11
   D-Glycerate 2-phosphate ⇌ H2O + Phosphoenolpyruvate  (cytosol)
   Genes: NP_874629.1

2. Pyruvate kinase (PYK), EC 2.7.1.40
   ADP + H+ + Phosphoenolpyruvate → ATP + Pyruvate  (cytosol)
   Genes: NP_875315.1

3. L-lactate dehydrogenase (LDH_L), EC 1.1.1.27
   L-Lactate + NAD+ ⇌ H+ + NADH + Pyruvate  (cytosol)

4. Pyruvate dehydrogenase (PDH), EC 2.3.1.12
   CoA + NAD+ + Pyruvate → Acetyl-CoA + CO2 + NADH  (cytosol)
   Genes: NP_874795.1 and NP_875158.1 and NP_875763.1

5. Fructose-bisphosphate aldolase (FBA), EC 4.1.2.13
   D-Fructose 1,6-bisphosphate ⇌ Dihydroxyacetone phosphate + Glyceraldehyde 3-phosphate  (cytosol)
   Genes: NP_875247.1

6. Triose-phosphate isomerase (TPI), EC 5.3.1.1
   Dihydroxyacetone phosphate ⇌ Glyceraldehyde 3-phosphate  (cytosol)
   Genes: NP_875293.1

7. Fructose 6-phosphate aldolase (F6PA), EC 4.1.2
   D-Fructose 6-phosphate ⇌ Dihydroxyacetone + Glyceraldehyde 3-phosphate  (cytosol)

8. Glyceraldehyde-3-phosphate dehydrogenase (GAPD), EC 1.2.1.59
   Glyceraldehyde 3-phosphate + NAD+ + Phosphate ⇌ 3-Phospho-D-glyceroyl phosphate + H+ + NADH  (cytosol)
   Genes: NP_875968.1

9. Glyceraldehyde-3-phosphate dehydrogenase (NAD(P)+) (phosphorylating) (GAPDi_nadp), EC 1.2.1.59
   3-Phospho-D-glyceroyl phosphate + H+ + NADPH → Glyceraldehyde 3-phosphate + NADP+ + Phosphate  (cytosol)
   Genes: NP_874417.1 or NP_875968.1

10. Phosphoglycerate kinase (PGK), EC 2.7.2.3
   3-Phospho-D-glycerate + ATP ⇌ 3-Phospho-D-glyceroyl phosphate + ADP  (cytosol)
   Genes: NP_874615.1

11. Fructose-bisphosphatase (FBP), EC 3.1.3.11
   D-Fructose 1,6-bisphosphate + H2O → D-Fructose 6-phosphate + Phosphate  (cytosol)
   Genes: NP_874509.1 or NP_875232.1

12. Glucose 6 phosphate isomerase (G6PI3), EC 5.3.1.9
   Beta D glucose 6 phosphate ⇌ D-Fructose 6-phosphate  (cytosol)
   Genes: NP_875338.1

13. Glucose-6-phosphate isomerase (PGI), EC 5.3.1.9
   D-Glucose 6-phosphate ⇌ D-Fructose 6-phosphate  (cytosol)
   Genes: NP_875338.1

14. Glucose-1-phosphatase (G1PPpp), EC 3.1.3.10
   D-Glucose 1-phosphate + H2O → D-Glucose + Phosphate  (periplasm)
   Genes: NP_875234.1

15. Glycine-cleavage complex (GCCc), EC 1.8.1.4
   NAD+ + Dihydrolipolprotein → H+ + NADH + Lipoylprotein  (cytosol)

16. Hexokinase (D-glucose:ATP) (HEX1), EC 2.7.1.2
   ATP + D-Glucose → ADP + D-Glucose 6-phosphate + H+  (cytosol)
   Genes: NP_875457.1

17. Phosphoglycerate mutase (PGM), EC 5.4.2.12
   D-Glycerate 2-phosphate ⇌ 3-Phospho-D-glycerate  (cytosol)
   Genes: NP_874564.1 or NP_874908.1 or NP_875978.1

18. 1,4-alpha-glucan branching enzyme (glycogen -> bglycogen) (GLBRAN2), EC 2.4.1.18
   Glycogen → Branching glycogen  (cytosol)
   Genes: NP_875470.1

19. Glycogen phosphorylase (GLCP2), EC 2.4.1.1
   Branching glycogen + Phosphate → D-Glucose 1-phosphate  (cytosol)
   Genes: NP_876150.1

20. Glucose-1-phosphate adenylyltransferase (GLGC), EC 2.7.7.27
   ATP + D-Glucose 1-phosphate + H+ → ADPglucose + Diphosphate  (cytosol)
   Genes: NP_875234.1

21. Glycogen synthase (ADPGlc) (GLCS1), EC 2.4.1.21
   ADPglucose → ADP + Glycogen + H+  (cytosol)
   Genes: NP_875074.1 or NP_875444.1

22. Glycogen phosphorylase (GLCP)
   Glycogen + Phosphate → D-Glucose 1-phosphate  (cytosol)
   Genes: NP_875470.1 or NP_876150.1

Genes: NP_874629.1, NP_875247.1, NP_874509.1, NP_875232.1, NP_875234.1, NP_875338.1, NP_875968.1, NP_874417.1, NP_875470.1, NP_876150.1, NP_875074.1, NP_875444.1, NP_875457.1, NP_874795.1, NP_875158.1, NP_875763.1, NP_874615.1, NP_874564.1, NP_874908.1, NP_875978.1, NP_875315.1, NP_875293.1